Thiamine biosynthesis in Cytobacillus gottheilii 1839

Genome GCF_018582665.1 (Bacilli); 8 of 11 orthologous groups present.

- ThiC, 4-amino-2-methyl-5-hydroxymethylpyrimidine (HMP) synthase ThiC (COG0422; EC 4.1.99.17): J1899_RS19290 (WP_214476028.1, 594 aa)
  5-amino-1-(5-phospho-beta-D-ribosyl)imidazole + S-adenosyl-L-methionine = 4-amino-2-methyl-5-(phosphooxymethyl)pyrimidine + CO + 5'-deoxyadenosine + formate + L-methionine + 3 H(+)
- ThiD, Hydroxymethylpyrimidine/phosphomethylpyrimidine kinase (COG0351; EC 2.7.1.49;EC 2.7.4.7): J1899_RS12115 (WP_214473966.1, 275 aa), J1899_RS21300 (WP_214476569.1, 272 aa)
  4-amino-5-hydroxymethyl-2-methylpyrimidine + ATP = 4-amino-2-methyl-5-(phosphooxymethyl)pyrimidine + ADP + H(+); 4-amino-2-methyl-5-(phosphooxymethyl)pyrimidine + ATP = 4-amino-2-methyl-5-(diphosphooxymethyl)pyrimidine + ADP
- ThiS, Sulfur carrier protein ThiS (COG2104): J1899_RS01405 (WP_066450939.1, 67 aa)
- ThiE, Thiamine monophosphate synthase (COG0352; EC 2.5.1.3): J1899_RS01395 (WP_082851849.1, 201 aa), J1899_RS12105 (WP_214473963.1, 214 aa)
  (1) 2-[(2R,5Z)-2-carboxy-4-methylthiazol-5(2H)-ylidene]ethyl phosphate + 4-amino-2-methyl-5-(diphosphooxymethyl)pyrimidine + 2 H(+) = thiamine phosphate + CO2 + diphosphate. (2) 2-(2-carboxy-4-methylthiazol-5-yl)ethyl phosphate + 4-amino-2-methyl-5-(diphosphooxymethyl)pyrimidine + 2 H(+) = thiamine phosphate + CO2 + diphosphate. (3) 4-methyl-5-(2-phosphooxyethyl)-thiazole + 4-amino-2-methyl-5-(diphosphooxymethyl)pyrimidine + H(+) = thiamine phosphate + diphosphate
- ThiI, Adenylyl- and sulfurtransferase ThiI (COG0301; EC 2.8.1.4): J1899_RS16975 (WP_214478884.1, 401 aa)
  [ThiI sulfur-carrier protein]-S-sulfanyl-L-cysteine + a uridine in tRNA + 2 reduced [2Fe-2S]-[ferredoxin] + ATP + H(+) = [ThiI sulfur-carrier protein]-L-cysteine + a 4-thiouridine in tRNA + 2 oxidized [2Fe-2S]-[ferredoxin] + AMP + diphosphate
- ThiG, Thiazole synthase ThiGH, ThiG subunit (COG2022; EC 2.8.1.10): J1899_RS01410 (WP_214477018.1, 255 aa)
  [ThiS sulfur-carrier protein]-C-terminal-Gly-aminoethanethioate + 2-iminoacetate + 1-deoxy-D-xylulose 5-phosphate = [ThiS sulfur-carrier protein]-C-terminal Gly-Gly + 2-[(2R,5Z)-2-carboxy-4-methylthiazol-5(2H)-ylidene]ethyl phosphate + 2 H2O + H(+)
- ThiM, Hydroxyethylthiazole kinase (COG2145; EC 2.7.1.50): J1899_RS12110 (WP_214473964.1, 267 aa)
  5-(2-hydroxyethyl)-4-methylthiazole + ATP = 4-methyl-5-(2-phosphooxyethyl)-thiazole + ADP + H(+)
- ThiN, Thiamine pyrophosphokinase (COG1564; EC 2.7.6.2): J1899_RS09415 (WP_214478488.1, 216 aa)
  thiamine + ATP = thiamine diphosphate + AMP + H(+)
Not found in this genome: ThiH (COG1060), ThiL (COG0611), ThiR (COG1992)
